Organism: Zea mays
Source: MapMan bin assignment (MapMan store resource 537)

Genes assigned to this bin (5):
LOC100383837, LOC100502409, Zm00001d041265, LOC103653357, LOC109942377

MapMan bin: RNA processing > RNA homeostasis > mRNA deadenylation-dependent decay > mRNA deadenylation > CCR4-NOT complex > scaffold component NOT1
Identifier: 16.4.3.1.2.3
Parent bin: RNA processing > RNA homeostasis > mRNA deadenylation-dependent decay > mRNA deadenylation > CCR4-NOT complex
